Ints6
Organism: Rattus norvegicus (translated from human by orthology)
Identifier: A0A8I6AP01

Regulation collected from pathway and interaction resources:
- Binding partners, no direction known: A0A8I5Y509 [IntAct, Lit-BM-17; PMID 17310990]; A6KHC9 [SPIKE, Wang; PMID 17353931]; Ints3 [HINT, Wang; PMID 23986477, 33434574, 33961781, 34400606, 38570683]